Protein lipoylation via endogenous pathway in Arenicella xantha

Class: Protein modification. Proteins placed by automatic annotation (unreviewed entries).

Sub-pathway: protein N(6)-(lipoyl)lysine from octanoyl-[acyl-carrier-protein]
Step 1 of 2: lipoyl(octanoyl) transferase (EC 2.3.1.181). Genes: lipB (DFR28_102332, A0A395JJF8)
  octanoyl-[ACP] + L-lysyl-[protein] = N(6)-octanoyl-L-lysyl-[protein] + holo-[ACP] + H(+) [RHEA:17665]
Step 2 of 2: lipoyl synthase (EC 2.8.1.8). Genes: lipA (DFR28_10894, A0A395JF65)
  [[Fe-S] cluster scaffold protein carrying a second [4Fe-4S](2+) cluster] + N(6)-octanoyl-L-lysyl-[protein] + 2 oxidized [2Fe-2S]-[ferredoxin] + 2 S-adenosyl-L-methionine + 4 H(+) = [[Fe-S] cluster scaffold protein] + N(6)-[(R)-dihydrolipoyl]-L-lysyl-[protein] + 4 Fe(3+) + 2 hydrogen sulfide + 2 5'-deoxyadenosine + 2 L-methionine + 2 reduced [2Fe-2S]-[ferredoxin] [RHEA:16585]
